Organism: Homo sapiens
Evidence: text mining, prediction, high-throughput screens or automatic expansion of pathway diagrams; not curated as such by hand

Text-mined or predicted regulation:
1. Transcription factors without a cited paper, each regulates transcription of [this gene product]: CEBPA, CTCF, FOXA1, HNF4A [PAZAR, DoRothEA confidence D]; TFAP2C [HOCOMOCO, PAZAR, DoRothEA confidence C]

Target: DCST1
Identifier: Q5T197
Protein name: E3 ubiquitin-protein ligase DCST1